Organism: Quercus lobata

Inferred computationally, by protein orthology, from the curated rice pathway; names of forms and residue numbers follow that pathway's proteins.

Steps, following the curated links (steps without a link are placed after those that make their inputs):

(1) Fungal recognition by LYP6 step 3: activation of Rac1
Reaction: GTP [cytosol] + Rac1GTPase:GDP [plasma membrane] → GDP [cytosol] + Rac1GTPase:GTP [plasma membrane]
Catalysed by: chitin:LYP6:phospho-CERK1:RacGEF1 [plasma membrane], guanyl-nucleotide exchange factor activity
Where:
  Rac1GTPase:GDP = complex of RAC1 (ROP9), GDP
  Rac1GTPase:GTP = complex of RAC1 (ROP9)
  chitin:LYP6:phospho-CERK1:RacGEF1 = complex of chitin:LYP6, Homologues of phosphorylated-CERK1, Ghost homologue of RacGEF1
  chitin:LYP6 = complex of Ghost homologue of LYP6, chitin (from fungal pathogen)
  chitin (from fungal pathogen) = complex of GlcNAc
  GlcNAc = aldehydo-N-acetyl-D-glucosamine
  Homologues of phosphorylated-CERK1 = any of phospho-phosphorylated-CERK1 (QL08p031311), phospho-phosphorylated-CERK1 (QL05p072207), phospho-phosphorylated-CERK1 (LOC115989253), phospho-phosphorylated-CERK1 (QL08p031262), phospho-phosphorylated-CERK1 (QL05p072185), phospho-phosphorylated-CERK1 (QL05p072168), phospho-phosphorylated-CERK1 (QL05p072081), phospho-phosphorylated-CERK1 (QL08p031253)
  phospho-phosphorylated-CERK1 (QL08p031311): with phosphorylated residue
  phospho-phosphorylated-CERK1 (QL05p072207): with phosphorylated residue
  phospho-phosphorylated-CERK1 (LOC115989253): with phosphorylated residue
  phospho-phosphorylated-CERK1 (QL08p031262): with phosphorylated residue
  phospho-phosphorylated-CERK1 (QL05p072185): with phosphorylated residue
  phospho-phosphorylated-CERK1 (QL05p072168): with phosphorylated residue
  phospho-phosphorylated-CERK1 (QL05p072081): with phosphorylated residue
  phospho-phosphorylated-CERK1 (QL08p031253): with phosphorylated residue
Followed by: step 7

(2) Fungal recognition by LYP4 step 3: activation of Rac1
Reaction: GTP [cytosol] + Rac1GTPase:GDP [plasma membrane] → GDP [cytosol] + Rac1GTPase:GTP [plasma membrane]
Catalysed by: chitin:LYP4:phospho-CERK1:RacGEF1 [plasma membrane], guanyl-nucleotide exchange factor activity
Where:
  chitin:LYP4:phospho-CERK1:RacGEF1 = complex of chitin:LYP4, Homologues of phosphorylated-CERK1, Ghost homologue of RacGEF1
  chitin:LYP4 = complex of Ghost homologue of LYP4, chitin (from fungal pathogen)
Followed by: step 7

(3) Fungal recognition Step 3: activation of Rac1 by Chitin: CEBiP:-phospho-CERK1:RacGEF1
Reaction: GTP [cytosol] + 2 Rac1GTPase:GDP [plasma membrane] → GDP [cytosol] + Rac1GTPase:GTP [plasma membrane]
Catalysed by: Chitin:CEBiP:PhosCERK1:RacGEF1 [plasma membrane], guanyl-nucleotide exchange factor activity
Where:
  Chitin:CEBiP:PhosCERK1:RacGEF1 = complex of Ghost homologue of RacGEF1, Homologues of phosphorylated-CERK1, 2xCEBiP:Chitin
  2xCEBiP:Chitin = complex of 2 Ghost homologue of CEBiP, chitin (from fungal pathogen)
Followed by: step 7

(4) Bacterial pathogen recognition by LYP4 step 3: activation of Rac1
Reaction: GTP [cytosol] + Rac1GTPase:GDP [plasma membrane] → GDP [cytosol] + Rac1GTPase:GTP [plasma membrane]
Catalysed by: peptidoglycan:LYP4:Phospho-CERK1:RacGEF1: [plasma membrane], guanyl-nucleotide exchange factor activity
Where:
  peptidoglycan:LYP4:Phospho-CERK1:RacGEF1: = complex of peptidoglycan:LYP4, Homologues of phosphorylated-CERK1, Ghost homologue of RacGEF1
  peptidoglycan:LYP4 = complex of Ghost homologue of LYP4, Peptidoglycan (from bacterial pathogen)
  Peptidoglycan (from bacterial pathogen) = complex of peptidoglycan
  peptidoglycan (as a complex) = complex of peptidoglycan
Followed by: step 7

(5) dephosphorylation of Rac1:GTP
Reaction: GDP [cytosol] + Rac1GTPase:GTP [plasma membrane] → GTP [cytosol] + Rac1GTPase:GDP [plasma membrane]
Activators (+): QL01p017079 [nucleoplasm]

(6) Bacterial recognition by LYP6 step3:activation of Rac1 by LYP6:phospho-CERK1:RacGEF1
Reaction: GTP [cytosol] + Rac1GTPase:GDP [plasma membrane] → GDP [cytosol] + Rac1GTPase:GTP [plasma membrane]
Catalysed by: peptidoglycan:LYP6:phospho-CERK1:RacGEF1: [plasma membrane], GTP-dependent protein kinase activity (EC 2.7.11)
Where:
  peptidoglycan:LYP6:phospho-CERK1:RacGEF1: = complex of peptidoglycan:LYP6, Homologues of phosphorylated-CERK1, Ghost homologue of RacGEF1
  peptidoglycan:LYP6 = complex of Ghost homologue of LYP6, Peptidoglycan (from bacterial pathogen)
Followed by: step 7

(7) RBOHB generate superoxide in plasma membrane in response to biotic stress
Reaction: O2 + NADPH → NADP+ + H+ + O2.-
Compartment: cytosol
Catalysed by: Homologues of phosphorylated-RBOHB [plasma membrane], oxidoreductase activity, acting on NAD(P)H (EC 1.6)
Where:
  O2.- = superoxide
  Homologues of phosphorylated-RBOHB = any of phospho-phosphorylated-RBOHB (LOC115981888), phospho-phosphorylated-RBOHB (LOC115982374)
  phospho-phosphorylated-RBOHB (LOC115981888): with phosphorylated residue
  phospho-phosphorylated-RBOHB (LOC115982374): with phosphorylated residue

(8) phosphorylation of SPL11
Reaction: Homologues of SPL11 → Homologues of phosphorylated-SPL11
Compartment: nucleoplasm
Catalysed by: QL01p017079, protein kinase activity
Where:
  Homologues of SPL11 = any of SPL11 (LOC115953081), SPL11 (LOC115987148)
  Homologues of phosphorylated-SPL11 = any of phospho-phosphorylated-SPL11 (LOC115953081), phospho-phosphorylated-SPL11 (LOC115987148)
  phospho-phosphorylated-SPL11 (LOC115953081): with phosphorylated residue
  phospho-phosphorylated-SPL11 (LOC115987148): with phosphorylated residue

(9) ubiquitination of SPIN6
Reaction: QL01p017079 → QL01p017079 {ubiquitinylated lysine}
Compartment: nucleoplasm
Catalysed by: Homologues of phosphorylated-SPL11, ubiquitin-ubiquitin ligase activity

(10) Superoxide dismutase cytosol
Reaction: H+ + O2.- → O2 + H2O2
Compartment: cytosol
Catalysed by: Homologues of copper/zinc superoxide dismutase, superoxide dismutase copper chaperone activity
Where:
  Homologues of copper/zinc superoxide dismutase = any of LOC115981494
Follows, from another pathway: RBOHs generate superoxide from oxygen in plasma membrane
Leads on, in another pathway, to: Catalase cytosol

(11) phosphorylation of RBOHB by SDS2 complex
Reaction: Homologues of RBOHB → Homologues of phosphorylated-RBOHB
Compartment: plasma membrane
Catalysed by: Homologues of phosphorylated-RLCK176 [cytosol], protein kinase activity
Where:
  Homologues of RBOHB = any of RBOHB (LOC115981888), RBOHB (LOC115982374)
  Homologues of phosphorylated-RLCK176 = any of phospho-phosphorylated-RLCK176 (LOC115986827), phospho-phosphorylated-RLCK176 (QL01p031869)
  phospho-phosphorylated-RLCK176 (LOC115986827): with phosphorylated residue
  phospho-phosphorylated-RLCK176 (QL01p031869): with phosphorylated residue

Participating genes (17): LOC115953081, LOC115981494, LOC115981888, LOC115982374, LOC115986827, LOC115987148, LOC115989253, QL01p017079, QL01p031869, QL05p072081, QL05p072168, QL05p072185, QL05p072207, QL08p031253, QL08p031262, QL08p031311, ROP9

Pathway: Recognition of fungal and bacterial pathogens and immunity response
Plant Reactome R-QLO-9611432; GO: response to stress (GO:0006950)

Parent pathway: Responses to stimuli: biotic stimuli and stresses